Protoporphyrin-IX biosynthesis in Calcarius ornatus

Class: Porphyrin-containing compound metabolism. Proteins placed by automatic annotation (unreviewed entries).

Sub-pathway: 5-aminolevulinate from glycine
Step 1 of 1: 5-aminolevulinate synthase (EC 2.3.1.37). Genes: Alas1 (CALORN_R11923, A0A852A3Z7)
  succinyl-CoA + glycine + H(+) = 5-aminolevulinate + CO2 + CoA [RHEA:12921]

Sub-pathway: coproporphyrinogen-III from 5-aminolevulinate
Step 1 of 4: porphobilinogen synthase (EC 4.2.1.24). Genes: Alad (CALORN_R12386, A0A852AFF6)
  2 5-aminolevulinate = porphobilinogen + 2 H2O + H(+) [RHEA:24064]
Step 3 of 4: uroporphyrinogen-III synthase (EC 4.2.1.75). Genes: Uros (CALORN_R02503, A0A851ZWG0)
  hydroxymethylbilane = uroporphyrinogen III + H2O [RHEA:18965]
Step 4 of 4: uroporphyrinogen decarboxylase (EC 4.1.1.37). Genes: Urod (CALORN_R07390, A0A851ZVK5)
  uroporphyrinogen III + 4 H(+) = coproporphyrinogen III + 4 CO2 [RHEA:19865]
  uroporphyrinogen I + 4 H(+) = coproporphyrinogen I + 4 CO2 [RHEA:31239]

Sub-pathway: protoporphyrinogen-IX from coproporphyrinogen-III (O2 route)
Step 1 of 1: coproporphyrinogen oxidase (EC 1.3.3.3). Genes: Cpox (CALORN_R14164, A0A852A4M6)
  coproporphyrinogen III + O2 + 2 H(+) = protoporphyrinogen IX + 2 CO2 + 2 H2O [RHEA:18257]

Sub-pathway: protoporphyrin-IX from protoporphyrinogen-IX
Step 1 of 1: protoporphyrinogen oxidase (EC 1.3.3.4). Genes: Ppox (CALORN_R14745, A0A852AI57)
  protoporphyrinogen IX + 3 O2 = protoporphyrin IX + 3 H2O2 [RHEA:25576]

Not placed at a step:
Other members. Genes: Hmbs (CALORN_R08997, A0A851ZWZ3)
